Pathway: oxytocin signaling pathway
Species: Rattus rattus
Database: Rat Genome Database Pathway Ontology annotations
Description: The peptide hormone oxytocin plays a central role in parturition, lactation and sexual behavior.
Identifier: PW:0000494
Parent terms: is a peptide and protein hormone signaling pathway
Evidence codes: ISO sequence orthology

Genes annotated directly (4):
- Oxt (oxytocin/neurophysin I prepropeptide): ISO PMID:14624682; ISO PMID:15821089
- Oxtr (oxytocin receptor): ISO PMID:14624682; ISO PMID:15821089
- Gna11 (G protein subunit alpha 11): ISO PMID:14624682
- Gnaq (G protein subunit alpha q): ISO PMID:14624682
